Pathway: Taurine and hypotaurine metabolism - Halothiobacillus diazotrophicus
KEGG pathway haz00430
Organism: Halothiobacillus diazotrophicus (Prokaryotes > Bacteria > other Gammaproteobacteria > Halothiobacillus)
Genes are placed on KEGG's reference pathway by orthology. The organism may not use every step.
Class: Metabolism > Metabolism of other amino acids

Reactions
* Acetyl phosphate <=> Acetate. ATP + Acetate <=> ADP + Acetyl phosphate (R00315, EC 2.7.2.1). Catalysed by acetate kinase: A9404_05280.
* Taurine => 5-L-Glutamyl-taurine. (5-L-Glutamyl)-peptide + Taurine <=> Peptide + 5-L-Glutamyl-taurine (R01687, EC 2.3.2.2). Catalysed by gamma-glutamyltranspeptidase / glutathione hydrolase: A9404_08035.
